Pathway: Pentose and glucuronate interconversions - Roseburia hominis
KEGG pathway rho00040
Organism: Roseburia hominis (Prokaryotes > Bacteria > Clostridia > Roseburia)
Derived from the reference map by orthology, which does not show that the pathway is active here.
Class: Metabolism > Carbohydrate metabolism

## Glucuronate degradation, glucuronate => pyruvate + glyceraldehyde-3P (module M00061, complete in this genome)
1. D-Glucuronate <=> D-Fructuronate (R01482, EC 5.3.1.12). Catalysed by glucuronate isomerase: RHOM_08225.
2. D-Fructuronate <=> D-Mannonate. D-Mannonate + NAD+ <=> D-Fructuronate + NADH + H+ (R02454, EC 1.1.1.57). Catalysed by fructuronate reductase: RHOM_01205.
3. D-Mannonate <=> 2-Dehydro-3-deoxy-D-gluconate. D-Mannonate <=> 2-Dehydro-3-deoxy-D-gluconate + H2O (R05606, EC 4.2.1.8). Catalysed by mannonate dehydratase: RHOM_01210, RHOM_03765.
4. 2-Dehydro-3-deoxy-D-gluconate <=> 2-Dehydro-3-deoxy-6-phospho-D-gluconate. ATP + 2-Dehydro-3-deoxy-D-gluconate <=> ADP + 2-Dehydro-3-deoxy-6-phospho-D-gluconate (R01541, EC 2.7.1.45). Catalysed by 2-dehydro-3-deoxygluconokinase: RHOM_04280, RHOM_04285.
5. 2-Dehydro-3-deoxy-6-phospho-D-gluconate <=> Pyruvate + D-Glyceraldehyde 3-phosphate. 2-Dehydro-3-deoxy-6-phospho-D-gluconate <=> D-Glyceraldehyde 3-phosphate + Pyruvate (R05605, EC 4.1.2.14). Catalysed by 2-dehydro-3-deoxyphosphogluconate aldolase / (4S)-4-hydroxy-2-oxoglutarate aldolase: RHOM_03805.

## Galacturonate degradation, bacteria, galacturonate => pyruvate + glyceraldehyde-3P (module M00631, complete in this genome)
1. D-Galacturonate <=> D-Tagaturonate (R01983, EC 5.3.1.12). Catalysed by glucuronate isomerase: RHOM_08225.
2. D-Tagaturonate => D-Altronate. D-Altronate + NAD+ <=> D-Tagaturonate + NADH + H+ (R02555, EC 1.1.1.58). Catalysed by tagaturonate reductase: RHOM_08210.
3. D-Altronate => 2-Dehydro-3-deoxy-D-gluconate. D-Altronate <=> 2-Dehydro-3-deoxy-D-gluconate + H2O (R01540, EC 4.2.1.7). Catalysed by altronate hydrolase: RHOM_08205.
4. 2-Dehydro-3-deoxy-D-gluconate <=> 2-Dehydro-3-deoxy-6-phospho-D-gluconate. Reaction R01541 (RHOM_04280, RHOM_04285), as in step 4 of module M00061.
5. 2-Dehydro-3-deoxy-6-phospho-D-gluconate <=> Pyruvate + D-Glyceraldehyde 3-phosphate. Reaction R05605 (RHOM_03805), as in step 5 of module M00061.

## Further reactions
* UDP-glucose <=> UDP-glucuronate. UDP-glucose + H2O + 2 NAD+ <=> UDP-glucuronate + 2 NADH + 2 H+ (R00286, EC 1.1.1.22). Catalysed by UDPglucose 6-dehydrogenase: RHOM_03120.
* beta-D-Glucuronoside => D-Glucuronate. H2O + beta-D-Glucuronoside <=> D-Glucuronate + Alcohol (R01478, EC 3.2.1.31). Catalysed by beta-glucuronidase: RHOM_04085.
* D-Xylulose <=> D-Xylulose 5-phosphate. ATP + D-Xylulose <=> ADP + D-Xylulose 5-phosphate (R01639, EC 2.7.1.17). Catalysed by xylulokinase: RHOM_05850.
* Pectin => Pectate. Pectin + n H2O <=> n Methanol + Pectate (R02362, EC 3.1.1.11). Catalysed by pectinesterase: RHOM_14790.
* L-Xylulose <=> L-Xylulose 1-phosphate. ATP + L-Xylulose <=> ADP + L-Xylulose 1-phosphate (R01902, EC 2.7.1.5). Catalysed by rhamnulokinase: RHOM_06065.
* L-Xylulose 1-phosphate <=> Glycerone phosphate + Glycolaldehyde (R01785, EC 4.1.2.19). Catalysed by rhamnulose-1-phosphate aldolase: RHOM_06075.
* 5-Dehydro-4-deoxy-D-glucuronate <=> (4S)-4,6-Dihydroxy-2,5-dioxohexanoate (R04383, EC 5.3.1.17). Catalysed by 4-deoxy-L-threo-5-hexosulose-uronate ketol-isomerase: RHOM_08230.
* 4-Deoxy-L-threo-hex-4-enopyranuronate <=> 5-Dehydro-4-deoxy-D-glucuronate (R13196, EC 4.2.99.25). Catalysed by unsaturated pyranuronate lyase: RHOM_03115.
* D-Ribulose 5-phosphate <=> D-Xylulose 5-phosphate (R01529, EC 5.1.3.1). Catalysed by ribulose-phosphate 3-epimerase: RHOM_09980.
* L-Arabinose <=> L-Ribulose (R01761, EC 5.3.1.4). Catalysed by L-arabinose isomerase: RHOM_06025.
* L-Ribulose 5-phosphate <=> D-Xylulose 5-phosphate (R05850, EC 5.1.3.4). Catalysed by L-ribulose-5-phosphate 4-epimerase: RHOM_06050, RHOM_09360.

## Modules complete in this genome
* Glucuronate degradation, glucuronate => pyruvate + glyceraldehyde-3P (M00061)
* Galacturonate degradation, bacteria, galacturonate => pyruvate + glyceraldehyde-3P (M00631)
